D-ribose degradation in Agrobacterium tumefaciens str. B6

Class: Carbohydrate metabolism. Proteins placed by automatic annotation (unreviewed entries).

Sub-pathway: D-ribose 5-phosphate from beta-D-ribopyranose
Step 2 of 2: ribokinase (EC 2.7.1.15). Genes: rbsK (AGR4A_Cc30304, A0A822V256)
  D-ribose + ATP = D-ribose 5-phosphate + ADP + H(+) [RHEA:13697]
